# Cell cycle organisation > DNA replication > initiation > GINS DNA replication fork maintenance complex

Organism: Lotus japonicus
Source: MapMan bin assignment (PLAZA 5.0)

Cell cycle organisation > DNA replication > initiation > GINS DNA replication fork maintenance complex > component PSF1 (1):
Lj3g0005798

Cell cycle organisation > DNA replication > initiation > GINS DNA replication fork maintenance complex > component PSF2 (1):
Lj1g0024127

Cell cycle organisation > DNA replication > initiation > GINS DNA replication fork maintenance complex > component PSF3 (2):
Lj1g0018800 Lj6g0025019

Cell cycle organisation > DNA replication > initiation > GINS DNA replication fork maintenance complex > component SLD5 (1):
Lj3g0003769

Identifier: 13.2.2.5
Parent bin: Cell cycle organisation > DNA replication > initiation
Child terms with annotated genes: Cell cycle organisation > DNA replication > initiation > GINS DNA replication fork maintenance complex > component PSF1 (1); Cell cycle organisation > DNA replication > initiation > GINS DNA replication fork maintenance complex > component PSF2 (1); Cell cycle organisation > DNA replication > initiation > GINS DNA replication fork maintenance complex > component PSF3 (2); Cell cycle organisation > DNA replication > initiation > GINS DNA replication fork maintenance complex > component SLD5 (1)
